One subsystem of Gut microbiome atlas model msp_1350, a genome-scale metabolic model of unclassified Prevotella (metagenomic species pangenome msp_1350): 5 reactions.
The model file names no subsystems; reactions are grouped by the subsystem or pathway that their identifiers have in BiGG, VMH, KEGG or MetaCyc, so a group may be only a fragment of its pathway.

1. gamma-Amino-gamma-cyanobutanoate aminohydrolase, EC 3.5.5.1
   NH3 + L-Glutamate => 2 H2O + H+ + 4-Amino-4-cyanobutanoic acid  (cytosol)

2. amygdalin beta-glucosidase, EC 3.2.1.117
   H2O + (R)-Amygdalin => D-Glucose + (R)-Prunasin  (cytosol)

3. (R)-Prunasin beta-D-glucohydrolase, EC 3.2.1.118
   H2O + (R)-Prunasin => D-Glucose + Mandelonitrile  (cytosol)

4. alpha-Aminopropiononitrile aminohydrolase, EC 3.5.5.1
   NH3 + Alanine => 2 H2O + H+ + alpha-Aminopropiononitrile  (cytosol)

5. nitrilase, EC 3.5.5.1
   NH3 + L-Alanine => 2 H2O + H+ + alpha-Aminopropiononitrile  (cytosol)

Subsystem: Cyanoamino acid metabolism